D-galactonate degradation in Limnobaculum zhutongyuii

Class: Carbohydrate acid metabolism. Proteins placed by automatic annotation (unreviewed entries).

Sub-pathway: D-glyceraldehyde 3-phosphate and pyruvate from D-galactonate
Step 1 of 3: galactonate dehydratase (EC 4.2.1.6). Genes: dgoD (EKN56_00210, A0A411WFJ7)
  D-galactonate = 2-dehydro-3-deoxy-D-galactonate + H2O [RHEA:18649]
